MapMan bin: Protein modification > cysteine disulfide formation > chloroplast > protein disulfide isomerase (SCO2/CYO1)
Species: Gossypium hirsutum
Database: MapMan bin assignment (PLAZA 5.0)
Identifier: 18.12.2.3
Parent bin: Protein modification > cysteine disulfide formation > chloroplast

Genes assigned to this bin (2):
- Gohir.D13G038800
- Gohir.A13G040100
